Organism: Metabacillus litoralis. Proteins placed by automatic annotation (unreviewed entries).

Sub-pathway: glycine from L-serine
Step 1 of 1: glycine hydroxymethyltransferase (EC 2.1.2.1). Genes: glyA (A6K24_17190, A0A179T6H3), glyA (FS935_18935, A0A5C6VQ85)
  (6R)-5,10-methylene-5,6,7,8-tetrahydrofolate + glycine + H2O = (6S)-5,6,7,8-tetrahydrofolate + L-serine [RHEA:15481]

Pathway: glycine biosynthesis (amino-acid biosynthesis) in Metabacillus litoralis.
